Triacylglycerol biosynthesis in Crenobacter intestini

Class: Glycerolipid metabolism. Proteins placed by automatic annotation (unreviewed entries).

Member: diacylglycerol O-acyltransferase (EC 2.3.1.20). Genes: E5K04_02140 (A0A4T0V6C8)
  an acyl-CoA + a 1,2-diacyl-sn-glycerol = a triacyl-sn-glycerol + CoA [RHEA:10868]
